Pathway: Protein export - Pseudomonas tremae
KEGG pathway ptre03060
Organism: Pseudomonas tremae (Prokaryotes > Bacteria > other Gammaproteobacteria > Pseudomonas)
Derived from the reference map by orthology, which does not show that the pathway is active here.
Only part of this genome's gene assignments is listed here.
Class: Genetic Information Processing > Folding, sorting and degradation

[Genes]
* ffs (I9H09_09690): signal recognition particle 4.5S RNA [K01983]
* secA (I9H09_19250): preprotein translocase subunit SecA [K03070; EC 7.4.2.8]
* secB (I9H09_24125): preprotein translocase subunit SecB [K03071]
* secD (I9H09_05915): preprotein translocase subunit SecD [K03072]
* secE (I9H09_03215): preprotein translocase subunit SecE [K03073]
* secF (I9H09_05920): preprotein translocase subunit SecF [K03074]
* secG (I9H09_19705): preprotein translocase subunit SecG [K03075]
* secY (I9H09_03380): preprotein translocase subunit SecY [K03076]
* lepB (I9H09_18530): signal peptidase I [K03100; EC 3.4.21.89]
* lspA (I9H09_02570): signal peptidase II [K03101; EC 3.4.23.36]
* ffh (I9H09_06295): signal recognition particle subunit SRP54 [K03106; EC 3.6.5.4]
* ftsY (I9H09_23215): fused signal recognition particle receptor [K03110]
* tatB (I9H09_22370): sec-independent protein translocase protein TatB [K03117]
* tatC (I9H09_22375): sec-independent protein translocase protein TatC [K03118]
* yajC (I9H09_05910): preprotein translocase subunit YajC [K03210]
* yidC (I9H09_25430): YidC/Oxa1 family membrane protein insertase [K03217]
